Organism: Triticum aestivum

Inferred computationally, by protein orthology, from the curated rice pathway; names of forms and residue numbers follow that pathway's proteins.

Steps in order:

(1) Methionine adenosyltransferase
L-Met + ATP + H2O → AdoMet + Pi + PPi
Compartment: cytosol
Catalyst: S-adenosylmethionine synthetases, methionine adenosyltransferase activity (EC 2.5.1.6)
Where:
  L-Met = L-methionine zwitterion
  AdoMet = S-adenosyl-L-methionine zwitterion
  S-adenosylmethionine synthetases = any of Homologues of S-adenosylmethionine synthetase (LOC_OS01G18860.1), Homologues of S-adenosylmethionine synthetase (LOC_OS01G22010.1)
  Homologues of S-adenosylmethionine synthetase (LOC_OS01G18860.1) = any of LOC100146080
  Homologues of S-adenosylmethionine synthetase (LOC_OS01G22010.1) = any of LOC123145026, LOC123048309, LOC123145027, TraesCS6A02G247900, LOC123078269, TraesCS3B02G228500, TraesCS6B02G276800, LOC123061198
Follows, from another pathway: 5-methyltetrahydropteroyltriglutamate--homocysteine S-methyltransferase
Next: step 2

(2) 1-aminocyclopropane-1-carboxylate synthase
AdoMet → 5'-methylthioadenosine + 1-aminocyclopropane-1-carboxylate
Compartment: cytosol
Catalyst: aminocyclopropane carboxylate synthetase, 1-aminocyclopropane-1-carboxylate synthase activity (EC 4.4.1.14)
Where:
  5'-methylthioadenosine = 5'-S-methyl-5'-thioadenosine
  1-aminocyclopropane-1-carboxylate = 1-aminocyclopropanecarboxylic acid
  aminocyclopropane carboxylate synthetase = any of Homologues of aminocyclopropane carboxylate synthase (LOC_OS04G48850.1), Homologues of aminocyclopropane carboxylate synthase (LOC_OS05G25490.1), Homologues of aminocyclopropane carboxylase synthase (LOC_OS03G51740.1)
  Homologues of aminocyclopropane carboxylate synthase (LOC_OS04G48850.1) = any of LOC543237, LOC123046237, LOC123189996
  Homologues of aminocyclopropane carboxylate synthase (LOC_OS05G25490.1) = any of TraesCS3D02G108700, LOC123064987, TraesCS3A02G106600
  Homologues of aminocyclopropane carboxylase synthase (LOC_OS03G51740.1) = any of LOC123099519, LOC123082324, LOC123094397
Next: step 3
Leads on, in another pathway, to: 1-aminocyclopropane-1-carboxylate oxidase

(3) Methylthioadenosine nucleosidase
5'-methylthioadenosine + H2O → 5-methylthioribose + Ade
Compartment: cytosol
Catalyst: Homologues of MTA/SAH nucleosidase (LOC_OS06G02220.1), methylthioadenosine nucleosidase activity (EC 3.2.2.16)
Where:
  5-methylthioribose = S-methyl-5-thio-D-ribose
  Ade = adenine
  Homologues of MTA/SAH nucleosidase (LOC_OS06G02220.1) = any of TraesCS3D02G437600, TraesCS4A02G457100, TraesCS7A02G032500, LOC123106100, LOC123165959, LOC123066270
Next: step 4

(4) 5-methylthioribose kinase
ATP + 5-methylthioribose → ADP + 5-methylthioribose-1-phosphate
Compartment: cytosol
Catalyst: Homologues of methylthioribose kinase (LOC_OS04G57410.1), S-methyl-5-thioribose kinase activity (EC 2.7.1.100)
Where:
  5-methylthioribose-1-phosphate = S-methyl-5-thio-alpha-D-ribose 1-phosphate
  Homologues of methylthioribose kinase (LOC_OS04G57410.1) = any of LOC123055095, LOC123047288, LOC123190947
Next: step 5

(5) 5-methylthioribose-1-phosphate isomerase
5-methylthioribose-1-phosphate → 5-methylthioribulose-1-phosphate
Compartment: cytosol
Catalyst: Homologues of methylthioribose-1-phosphate isomerase (LOC_OS11G11050.1), S-methyl-5-thioribose-1-phosphate isomerase activity (EC 5.3.1.23)
Where:
  5-methylthioribulose-1-phosphate = S-methyl-5-thio-D-ribulose 1-phosphate
  Homologues of methylthioribose-1-phosphate isomerase (LOC_OS11G11050.1) = any of TraesCS4B02G107800, TraesCS4A02G204000, LOC123096367

Participating genes (30): LOC100146080, LOC123046237, LOC123047288, LOC123048309, LOC123055095, LOC123061198, LOC123064987, LOC123066270, LOC123078269, LOC123082324, LOC123094397, LOC123096367, LOC123099519, LOC123106100, LOC123145026, LOC123145027, LOC123165959, LOC123189996, LOC123190947, LOC543237, TraesCS3A02G106600, TraesCS3B02G228500, TraesCS3D02G108700, TraesCS3D02G437600, TraesCS4A02G204000, TraesCS4A02G457100, TraesCS4B02G107800, TraesCS6A02G247900, TraesCS6B02G276800, TraesCS7A02G032500

Name of the pathway: Methionine salvage pathway
Plant Reactome R-TAE-1119624; GO: L-methionine salvage (GO:0071267)

Part of: Amino acid metabolism